Purine biosynthesis in Cupriavidus necator N-1

Genome GCF_000219215.1 (Betaproteobacteria); 17 of 20 orthologous groups present.

- PurF, Glutamine phosphoribosylpyrophosphate amidotransferase (COG0034; EC 2.4.2.14): CNE_RS12125 (WP_013957403.1, 509 aa)
- PurD, Phosphoribosylamine-glycine ligase (COG0151; EC 6.3.4.13): CNE_RS04195 (WP_010812906.1, 422 aa)
- PurN, Folate-dependent phosphoribosylglycinamide formyltransferase (COG0299; EC 2.1.2.2): CNE_RS14620 (WP_013957876.1, 222 aa)
- PurT, Formate-dependent phosphoribosylglycinamide formyltransferase (COG0027; EC 2.1.2.-): CNE_RS09135 (WP_080569540.1, 401 aa)
- PurU, Formyltetrahydrofolate hydrolase (COG0788; EC 3.5.1.10): CNE_RS11630 (WP_013957319.1, 288 aa), CNE_RS27450 (WP_013953558.1, 298 aa)
- PurL1, Phosphoribosylformylglycinamidine (FGAM) synthase, synthetase domain (COG0046; EC 6.3.5.3): CNE_RS07490 (WP_013956517.1, 1348 aa)
- PurL2, Phosphoribosylformylglycinamidine (FGAM) synthase, glutamine amidotransferase domain (COG0047; EC 6.3.5.3): CNE_RS07490 (WP_013956517.1, 1348 aa)
- PurM, Phosphoribosylaminoimidazole (AIR) synthetase (COG0150; EC 6.3.3.1): CNE_RS14795 (WP_013957906.1, 350 aa)
- PurK, Phosphoribosylaminoimidazole carboxylase (NCAIR synthetase) (COG0026; EC 6.3.4.18): CNE_RS02945 (WP_013955651.1, 414 aa)
- PurE, Phosphoribosylcarboxyaminoimidazole (NCAIR) mutase (COG0041; EC 5.4.99.18): CNE_RS02940 (WP_013955650.1, 165 aa)
- PurC, Phosphoribosylaminoimidazole-succinocarboxamide (SAICAR) synthase (COG0152; EC 6.3.2.6): CNE_RS02935 (WP_013955649.1, 302 aa)
- PurB, Adenylosuccinate lyase (COG0015; EC 4.3.2.2): CNE_RS15035 (WP_013957953.1, 458 aa), CNE_RS20085 (WP_013952109.1, 391 aa), CNE_RS25860 (WP_013953245.1, 462 aa)
- PurH, Phosphoribosylaminoimidazolecarboxamide formyltransferase (AICAR transformylase) (COG0138; EC 2.1.2.3): CNE_RS02575 (WP_013955583.1, 524 aa)
- PurA, Adenylosuccinate synthase (COG0104; EC 6.3.4.4): CNE_RS11015 (WP_013957210.1, 446 aa)
- GuaB, IMP dehydrogenase/GMP reductase (COG0516; EC 1.1.1.205): CNE_RS09565 (WP_013956937.1, 487 aa)
- GuaA1, GMP synthase, glutamine amidotransferase domain (COG0518; EC 6.3.5.2): CNE_RS09230 (WP_013956865.1, 235 aa), CNE_RS09555 (WP_013956935.1, 539 aa)
- GuaA2, GMP synthase, PP-ATPase domain/subunit (COG0519; EC 6.3.5.2): CNE_RS09555 (WP_013956935.1, 539 aa)
Not found in this genome: PurS (COG1828), PurP (COG1759), PurO (COG3363)
